A KEGG organism pathway
Organism: Hoyosella subflava (Prokaryotes > Bacteria > Actinomycetota > Hoyosella)
Projected from a reference pathway through KEGG orthologs, so not all of it need apply to this organism.

Reaction sequence 1 (genes listed for only part of it)
1) Sulfate <=> Adenylyl sulfate. ATP + Sulfate <=> Diphosphate + Adenylyl sulfate (R00529, EC 2.7.7.4). Catalysed by sulfate adenylyltransferase subunit 1: cysN (AS9A_1187); sulfate adenylyltransferase subunit 2: cysD (AS9A_1188).
2) Adenylyl sulfate => 3'-Phosphoadenylyl sulfate. Reaction R00509. No gene is listed for this step.
3) 3'-Phosphoadenylyl sulfate => Sulfite. Thioredoxin + 3'-Phosphoadenylyl sulfate <=> Thioredoxin disulfide + Sulfite + Adenosine 3',5'-bisphosphate (R02021, EC 1.8.4.8). Catalysed by phosphoadenosine phosphosulfate reductase: cysH (AS9A_1189).
4) Sulfite <=> Hydrogen sulfide. Hydrogen sulfide + 3 NADP+ + 3 H2O <=> Sulfite + 3 NADPH + 3 H+ (R00858, EC 1.8.1.2). Catalysed by sulfite reductase (NADPH) flavoprotein alpha-component: AS9A_3046. Alternatively: Hydrogen sulfide + 6 Oxidized ferredoxin + 3 H2O <=> Sulfite + 6 Reduced ferredoxin + 6 H+ (R00859, EC 1.8.7.1). Catalysed by sulfite reductase (ferredoxin): AS9A_1191.

Further reactions
* 3'-Phosphoadenylyl sulfate => Adenylyl sulfate. 3'-Phosphoadenylyl sulfate + H2O <=> Adenylyl sulfate + Orthophosphate (R00508, EC 3.1.3.7). Catalysed by bifunctional oligoribonuclease and PAP phosphatase NrnA: AS9A_1627.
* O-Succinyl-L-homoserine + Hydrogen sulfide => Succinate + L-Homocysteine. O-Succinyl-L-homoserine + Hydrogen sulfide <=> L-Homocysteine + Succinate (R01288, EC 2.5.1.48, 2.5.1.-). Catalysed by cystathionine gamma-synthase: metB (AS9A_3425); O-succinylhomoserine sulfhydrylase: AS9A_0528.
* Hydrogen sulfide => Polysulfide. n Hydrogen sulfide + n Quinone <=> Polysulfide + n Hydroquinone (R10152, EC 1.8.5.4). Catalysed by sulfide:quinone oxidoreductase: AS9A_2477.
* Thiosulfate => Sulfite. Thiosulfate + Cyanide ion <=> Sulfite + Thiocyanate (R01931, EC 2.8.1.1). Catalysed by thiosulfate/3-mercaptopyruvate sulfurtransferase: AS9A_0742, AS9A_3836.
* L-Homoserine => O-Succinyl-L-homoserine. Succinyl-CoA + L-Homoserine <=> CoA + O-Succinyl-L-homoserine (R01777, EC 2.3.1.46). Catalysed by homoserine O-acetyltransferase/O-succinyltransferase: metX (AS9A_3987).
* Alkanesulfonate => Sulfite. Alkanesulfonate + Reduced FMN + Oxygen <=> Aldehyde + FMN + Sulfite + H2O (R07210, EC 1.14.14.5). Catalysed by FMN reductase: AS9A_2165, AS9A_3910; alkanesulfonate monooxygenase: AS9A_3914.
* Dimethyl sulfone => Methanesulfonic acid. Dimethyl sulfone + 2 Reduced FMN + 2 Oxygen <=> Methanesulfonic acid + Formaldehyde + 2 FMN + 2 H2O (R10203, EC 1.14.14.35). Catalysed by dimethylsulfone monooxygenase: AS9A_3912.
* Methanesulfonic acid => Sulfite. Methanesulfonic acid + Reduced FMN + Oxygen <=> FMN + Sulfite + H2O + Formaldehyde (R10206, EC 1.14.14.34, 1.14.14.5). Catalysed by FMN reductase: AS9A_2165, AS9A_3910; alkanesulfonate monooxygenase: AS9A_3914.

Other genes on the map
* AS9A_1182: Sulfate ABC transporter sulfate-binding protein [K23163]
* cysT (AS9A_1183): Sulfate ABC transporter permease protein [K02046]
* cysW (AS9A_1184): Sulfate ABC transporter permease protein [K02047]
* cysA1 (AS9A_1185): Sulfate/thiosulfate ABC superfamily ATP binding cassette transporter, ABC protein [K02045; EC 7.3.2.3]
* AS9A_3875: Aliphatic sulfonates family ABC transporter, periplasmic ligand-binding protein [K15553]
* AS9A_3886: Aliphatic sulfonates family ABC transporter, periplasmic ligand-binding protein [K15553]
* AS9A_3873: Binding-protein-dependent transport systems inner membrane component [K15554]
* AS9A_3874: ABC transporter, ATPase subunit [K15555; EC 7.6.2.14]

Compounds on the reference map, across all species
Acetate; Succinate; 3'-Phosphoadenylyl sulfate; Adenosine 3',5'-bisphosphate; Sulfate; L-Serine; Acetaldehyde; Sulfur; Sulfite; L-Cysteine; L-Homocysteine; Adenylyl sulfate; Taurine; L-Homoserine; Hydrogen sulfide; Thiosulfate; Methanethiol; Dimethyl sulfide; O-Acetyl-L-serine; O-Succinyl-L-homoserine; Trithionate; Tetrathionate; 2-(Methylthio)ethanesulfonate; S,S-Dimethyl-beta-propiothetin; 3-(Methylthio)propanoate; Dimethyl sulfone; Dimethyl sulfoxide; Methanesulfonic acid; Alkanesulfonate; S-Sulfanylglutathione; Polysulfide; 3-(Methylthio)propanoyl-CoA; 3-(Methylthio)acryloyl-CoA; Protein-trisulfide

Name of this pathway: Sulfur metabolism - Hoyosella subflava
KEGG pathway asd00920
Class: Metabolism > Energy metabolism

Sulfur is an essential element for life and the metabolism of organic sulfur compounds plays an important role in the global sulfur cycle. Sulfur occurs in various oxidation states ranging from +6 in sulfate to -2 in sulfide (H2S). Sulfate reduction can occur in both an energy consuming assimilatory pathway and an energy producing dissimilatory pathway. The assimilatory pathway, which is found in a wide range of organisms, produces reduced sulfur compounds for the biosynthesis of S-containing amino acids and does not lead to direct excretion of sulfide. In the dissimilatory pathway, which is restricted to obligatory anaerobic bacterial and archaeal lineages, sulfate (or sulfur) is the terminal electron acceptor of the respiratory chain producing large quantities of inorganic sulfide. Both pathways start from the activation of sulfate by reaction with ATP to form adenylyl sulfate (APS). In the assimilatory pathway APS is converted to 3'-phosphoadenylyl sulfate (PAPS) and then reduced to sulfite, and sulfite is further reduced to sulfide by the assimilatory sulfite reductase. In the dissimilatory pathway APS is directly reduced to sulfite, and sulfite is further reduced to sulfide by the dissimilatory sulfite reductase. The capacity for oxidation of sulfur is quite widespread among bacteria and archaea, comprising phototrophs and chemolithoautotrophs. The SOX (sulfur-oxidation) system is a well-known sulfur oxidation pathway and is found in both photosynthetic and non-photosynthetic sulfur-oxidizing bacteria. Green sulfur bacteria and purple sulfur bacteria carry out anoxygenic photosynthesis with reduced sulfur compounds such as sulfide and elemental sulfur, as well as thiosulfate (in some species with the SOX system), as the electron donor for photoautotrophic growth. In some chemolithoautotrophic sulfur oxidizers (such as Thiobacillus denitrificans), it has been suggested that dissimilatory sulfur reduction enzymes operate in the reverse direction, forming a sulfur oxidation pathway from sulfite to APS and then to sulfate.

Related pathways
* Glycine, serine and threonine metabolism; Cysteine and methionine metabolism; Methane metabolism; Other carbon fixation pathways
